Organism: Caenorhabditis elegans

## Subunits
Synaptojanin (unc-26, UniProt G5EEJ9), EC 3.1.3.36. Probable inositol 5-phosphatase which regulates synaptic vesicle recycling in neurons by regulating clathrin-mediated endocytosis.
VAC (Yeast VACuole morphology)-Like (vacl-14, UniProt Q21225)
T-complex protein 1 subunit gamma (cct-3, UniProt Q9N4J8). Molecular chaperone; assists the folding of proteins upon ATP hydrolysis (By similarity). Known to play a role, in vitro, in the folding of actin and tubulin (By similarity). Plays a role in microtubule polymerization (PubMed:16054029).

## Reactions catalysed
PI(16:0/18:1(9Z)) + Adenosine triphosphate => PIP[5'](16:0/18:1(9Z)) + Adenosine diphosphate

Enzyme or complex: Polyphosphoinositide phosphatase